Organism: Eucalyptus grandis
Source: MapMan bin assignment (MapMan 3, Phytozome 201)

Genes assigned to this bin (3):
- LOC104426048 (probable UDP-N-acetylglucosamine--peptide N-acetylglucosaminyltransferase SPINDLY)
- LOC104432357 (gibberellin receptor GID1C)
- LOC104457075 (gibberellin receptor GID1B)

MapMan bin: hormone metabolism > gibberelin > signal transduction
Identifier: 17.6.2
Parent bin: hormone metabolism > gibberelin
